EMBL GEMs Isoptericola dokdonensis DS 3: 4 hydroxyphenylacetate catabolism
Organism: Isoptericola dokdonensis DS 3
6 reactions and 4 genes.
The model file names no subsystems; reactions are grouped by the subsystem or pathway that their identifiers have in BiGG, VMH, KEGG or MetaCyc, so a group may be only a fragment of its pathway.

1. 4 hydroxyphenylacetate 3 monooxygenase FADH2, EC 1.14.14.9
   FADH2 + O2 + 4-Hydroxyphenylacetate -> FAD + H2O + 3-4-Dihydroxyphenylacetate  (cytosol)
   Genes: WP_068201258.1

2. 3 4 dihydroxyphenylacetate 2 3 dioxygenase, EC 1.13.11.15
   O2 + 3-4-Dihydroxyphenylacetate -> H+ + 2-Hydroxy-5-carboxymethylmuconate-Semialdehyde  (cytosol)

3. 4 hydroxyphenylacetate 3 monooxygenase nadh, EC 1.14.14.9
   H+ + NADH + O2 + 4-Hydroxyphenylacetate -> H2O + NAD+ + 3-4-Dihydroxyphenylacetate  (cytosol)
   Genes: WP_068201258.1

4. 5 carboxy 2 oxohept 3 enedioate decarboxylation
   H+ + 5-Carboxy-2-oxohept-3-enedioate -> CO2 + 2-Hydroxyhepta-2-4-dienedioate  (cytosol)
   Genes: WP_068200224.1

5. 2hh24dd hydratase
   H2O + 2-Hydroxyhepta-2-4-dienedioate -> 4-Hydroxy-2-ketopimelate  (cytosol)
   Genes: WP_068205254.1

6. 4h2kpi Lyase, EC 4.1.2.52
   4-Hydroxy-2-ketopimelate -> Pyruvate + Succinic semialdehyde  (cytosol)
   Genes: WP_068203185.1

Genes: WP_068205254.1, WP_068203185.1, WP_068201258.1, WP_068200224.1